Organism: Davidia involucrata
Source: MapMan bin assignment (PLAZA 5.0)

Genes assigned to this bin (6):
Dinv11607 Dinv12108 Dinv15616 Dinv20645 Dinv38084 Dinv38579

MapMan bin: Solute transport > carrier-mediated transport > APC superfamily > borate transporter (BOR)
Identifier: 24.2.3.6
Parent bin: Solute transport > carrier-mediated transport > APC superfamily
